Anthocyanin biosynthesis (delphinidin 3-O-glucoside)

Organism: Triticum turgidum
Source: Plant Reactome R-TTU-1119514; GO: anthocyanin-containing compound metabolic process (GO:0046283)

Inferred computationally, by protein orthology, from the curated rice pathway; names of forms and residue numbers follow that pathway's proteins.

Part of: Secondary metabolism

Steps:

1. leucodelphinidin+O2+alpha-ketoglutarate->delphinidin+H2O+CO2+succinate
Reaction: leucodelphinidin + O2 + 2OG -> delphinidin + H2O + CO2 + SUCCA
Location: cytosol
Enzyme or catalyst: Homologues of anthocyanidin dioxygenase (LOC_Os01g27490), dioxygenase activity
Where:
  leucodelphinidin = flavan-3,3',4,4',5,5',7-heptol
  2OG = 2-oxoglutarate(2-)
  SUCCA = succinate(2-)
  Homologues of anthocyanidin dioxygenase (LOC_Os01g27490) = any of TRITD6Av1G007970, TRITD2Bv1G262320, TRITD0Uv1G052320, TRITD6Bv1G000960

Participating genes (4): TRITD0Uv1G052320, TRITD2Bv1G262320, TRITD6Av1G007970, TRITD6Bv1G000960